MapMan bin: Protein modification > glycosylation > N-linked glycosylation > dolichol-phosphate-linked oligosaccharide precursor assembly > alpha-1,3-glucosyltransferase (ALG6)
Species: Miscanthus sinensis
Database: MapMan bin assignment (PLAZA 5.0)
Identifier: 18.1.1.4.9
Parent bin: Protein modification > glycosylation > N-linked glycosylation > dolichol-phosphate-linked oligosaccharide precursor assembly

Genes assigned to this bin (2):
- Misin01G365600
- MisinT436900
